Porphyrin metabolism - Aerosticca soli
KEGG pathway rbd00860
Organism: Aerosticca soli (Prokaryotes > Bacteria > other Gammaproteobacteria > Aerosticca)
Genes are placed on KEGG's reference pathway by orthology. The organism may not use every step.
Only part of this genome's gene assignments is listed here.
Class: Metabolism > Metabolism of cofactors and vitamins

Porphyrins are a group of chemical compounds with the backbone ring structure consisting of four linked pyrrole units. Metal complexes of porphyrins, as well as those of corrinoids with the one-carbon shorter ring structure, play important biological roles. They include iron-containing heme, magnesium-containing chlorophyll, nickel-containing coenzyme F430 and cobalt-containing cobamide (such as vitamin B12 coenzyme) as shown in this map.

Heme biosynthesis, plants and bacteria, glutamate => heme (module M00121, complete in this genome)
Step 1: L-Glutamate => L-Glutamyl-tRNA(Glu). tRNA(Glu) + L-Glutamate + ATP <=> L-Glutamyl-tRNA(Glu) + Diphosphate + AMP (R05578, EC 6.1.1.17). Catalysed by glutamyl-tRNA synthetase: ALSL_0994.
Step 2: L-Glutamyl-tRNA(Glu) => (S)-4-Amino-5-oxopentanoate. L-Glutamyl-tRNA(Glu) + NADPH + H+ <=> (S)-4-Amino-5-oxopentanoate + tRNA(Glu) + NADP+ (R04109, EC 1.2.1.70). Catalysed by glutamyl-tRNA reductase: ALSL_0931.
Step 3: (S)-4-Amino-5-oxopentanoate => 5-Aminolevulinate. 5-Aminolevulinate <=> (S)-4-Amino-5-oxopentanoate (R02272, EC 5.4.3.8). Catalysed by glutamate-1-semialdehyde 2,1-aminomutase: ALSL_2095.
Step 4: 5-Aminolevulinate => Porphobilinogen. 2 5-Aminolevulinate <=> Porphobilinogen + 2 H2O (R00036, EC 4.2.1.24). Catalysed by porphobilinogen synthase: ALSL_0365.
Step 5: Porphobilinogen => Hydroxymethylbilane. 4 Porphobilinogen + H2O <=> Hydroxymethylbilane + 4 Ammonia (R00084, EC 2.5.1.61). Catalysed by hydroxymethylbilane synthase: ALSL_2592.
Step 6: Hydroxymethylbilane => Uroporphyrinogen III. Hydroxymethylbilane <=> Uroporphyrinogen III + H2O (R03165, EC 4.2.1.75). Catalysed by uroporphyrinogen-III synthase: ALSL_0419.
Step 7: Uroporphyrinogen III => Coproporphyrinogen III. Uroporphyrinogen III <=> Coproporphyrinogen III + 4 CO2 (R03197, EC 4.1.1.37). Catalysed by uroporphyrinogen decarboxylase: ALSL_1061.
Step 8: Coproporphyrinogen III => Protoporphyrinogen IX. Coproporphyrinogen III + Oxygen <=> Protoporphyrinogen IX + 2 CO2 + 2 H2O (R03220, EC 1.3.3.3). Catalysed by coproporphyrinogen III oxidase: ALSL_2366. Alternatively: Coproporphyrinogen III + 2 S-Adenosyl-L-methionine <=> Protoporphyrinogen IX + 2 CO2 + 2 L-Methionine + 2 5'-Deoxyadenosine (R06895, EC 1.3.98.3). Catalysed by oxygen-independent coproporphyrinogen III oxidase: ALSL_0702.
Step 9: Protoporphyrinogen IX => Protoporphyrin. Protoporphyrinogen IX + 3 Acceptor <=> Protoporphyrin + 3 Reduced acceptor (R12605, EC 1.3.99.-). Catalysed by protoporphyrinogen IX oxidase: ALSL_1698.
Step 10: Protoporphyrin => Heme. Protoporphyrin + Fe2+ <=> Heme + 2 H+ (R00310, EC 4.98.1.1). Catalysed by protoporphyrin/coproporphyrin ferrochelatase: ALSL_2238.

Siroheme biosynthesis, glutamyl-tRNA => siroheme (module M00846, complete in this genome)
Step 1: L-Glutamyl-tRNA(Glu) => (S)-4-Amino-5-oxopentanoate. Reaction R04109 (ALSL_0931), as in step 2 of module M00121.
Step 2: (S)-4-Amino-5-oxopentanoate => 5-Aminolevulinate. Reaction R02272 (ALSL_2095), as in step 3 of module M00121.
Step 3: 5-Aminolevulinate => Porphobilinogen. Reaction R00036 (ALSL_0365), as in step 4 of module M00121.
Step 4: Porphobilinogen => Hydroxymethylbilane. Reaction R00084 (ALSL_2592), as in step 5 of module M00121.
Step 5: Hydroxymethylbilane => Uroporphyrinogen III. Reaction R03165 (ALSL_0419), as in step 6 of module M00121.
Step 6: Uroporphyrinogen III => Precorrin 2. 2 S-Adenosyl-L-methionine + Uroporphyrinogen III <=> 2 S-Adenosyl-L-homocysteine + Precorrin 2 (R03194, EC 2.1.1.107). Catalysed by uroporphyrin-III C-methyltransferase / precorrin-2 dehydrogenase / sirohydrochlorin ferrochelatase: ALSL_0638; uroporphyrin-III C-methyltransferase: ALSL_0420.
Step 7: Precorrin 2 => Sirohydrochlorin. Precorrin 2 + NAD+ <=> Sirohydrochlorin + NADH + H+ (R03947, EC 1.3.1.76). Catalysed by uroporphyrin-III C-methyltransferase / precorrin-2 dehydrogenase / sirohydrochlorin ferrochelatase: ALSL_0638.
Step 8: Sirohydrochlorin => Siroheme. Siroheme + 2 H+ <=> Fe2+ + Sirohydrochlorin (R02864, EC 4.99.1.4). Catalysed by uroporphyrin-III C-methyltransferase / precorrin-2 dehydrogenase / sirohydrochlorin ferrochelatase: ALSL_0638.

Further reactions
- Cob(II)yrinate a,c diamide => Adenosyl cobyrinate a,c diamide. 2 ATP + 2 Cob(II)yrinate a,c diamide + [Reduced NADPH---hemoprotein reductase] <=> 2 Triphosphate + 2 Adenosyl cobyrinate a,c diamide + [Oxidized NADPH---hemoprotein reductase] (R12184, EC 2.5.1.17). Catalysed by cob(I)alamin adenosyltransferase: ALSL_2318.
- Coproporphyrin III => Fe-coproporphyrin III. Fe-coproporphyrin III + 2 H+ <=> Coproporphyrin III + Fe2+ (R11329, EC 4.99.1.9). Catalysed by protoporphyrin/coproporphyrin ferrochelatase: ALSL_2238.
- Cob(I)yrinate a,c diamide => Adenosyl cobyrinate a,c diamide. Cob(I)yrinate a,c diamide + ATP <=> Adenosyl cobyrinate a,c diamide + Triphosphate (R05220, EC 2.5.1.17). Catalysed by cob(I)alamin adenosyltransferase: ALSL_2318.
- Uroporphyrinogen I => Coproporphyrinogen I. Uroporphyrinogen I <=> Coproporphyrinogen I + 4 CO2 (R04972, EC 4.1.1.37). Catalysed by uroporphyrinogen decarboxylase: ALSL_1061.
- Fe2+ => Fe3+. Oxygen + 4 Fe2+ + 4 H+ <=> 4 Fe3+ + 2 H2O (R00078, EC 1.16.3.1). Catalysed by bacterioferritin: ALSL_0184, ALSL_2110.
- Heme => Heme O. Heme + H2O + trans,trans-Farnesyl diphosphate <=> Heme O + Diphosphate (R07411, EC 2.5.1.141). Catalysed by heme o synthase: ALSL_0388.
- Heme O => Heme A. Heme O + H2O + 2 Acceptor <=> Heme A + 2 Reduced acceptor (R07412, EC 1.17.99.9). Catalysed by heme a synthase: ALSL_0387.
- Cob(I)alamin => Cobamide coenzyme. ATP + Cob(I)alamin <=> Triphosphate + Cobamide coenzyme (R01492, EC 2.5.1.17). Catalysed by cob(I)alamin adenosyltransferase: ALSL_2318.
- Cobinamide => Adenosyl cobinamide. ATP + Cobinamide <=> Triphosphate + Adenosyl cobinamide (R07268, EC 2.5.1.17). Catalysed by cob(I)alamin adenosyltransferase: ALSL_2318.

Modules complete in this genome
- Heme biosynthesis, plants and bacteria, glutamate => heme (M00121)
- Siroheme biosynthesis, glutamyl-tRNA => siroheme (M00846)
